Organism: Arachis ipaensis
Source: PlantRegMap
Method: promoter scan with the factor's binding motif, no further support

Genes with the motif in their promoter (389):
Araip.NJS1U Araip.426A8 Araip.TE7LG Araip.YRD2L Araip.V27GP Araip.75J5S Araip.4SP4E Araip.ZLQ4Z Araip.13WAT Araip.DY10M Araip.SW6LB Araip.88U3C Araip.D25NY Araip.HD0UX Araip.N3ZNP Araip.JCE64 Araip.ZH99C Araip.VB5BT Araip.PGR32 Araip.TC9TY Araip.CDM9V Araip.VD8CQ Araip.081EX Araip.QP2H1 Araip.7AH8J
Araip.45NKV Araip.V9N10 Araip.8R30V Araip.3Z4H0 Araip.A82HZ Araip.MQ9BP Araip.140E4 Araip.4PV9M Araip.5J704 Araip.LV0NT Araip.J3N3E Araip.6S389 Araip.BX69K Araip.ICE1V Araip.GRR98 Araip.5ZJ5X Araip.DW0VD Araip.F0XBV Araip.VRN2M Araip.BRA33 Araip.BH0CH Araip.16JC5 Araip.ZN9J6 Araip.81UMV Araip.39SAQ
Araip.LVE4W Araip.RZ2UN Araip.L4XZC Araip.F8IZY Araip.QP3G4 Araip.W5V9C Araip.JG9W3 Araip.I318E Araip.Y3356 Araip.CJH2X Araip.6AB1Y Araip.YJR6B Araip.PDH4D Araip.3S709 Araip.5K84H Araip.F8HK4 Araip.YQ2D2 Araip.BS40A Araip.N4L9W Araip.LQ4DZ Araip.3W07G Araip.KW8H9 Araip.Z17LH Araip.718Y6 Araip.85GZD
Araip.P0TWG Araip.IT8N7 Araip.5RZ4G Araip.K5C2Q Araip.TYI0C Araip.H2RKS Araip.Z1QYB Araip.UVF17 Araip.JFL5M Araip.ZCD5F Araip.UEU20 Araip.FV3I5 Araip.59LK4 Araip.FNP9R Araip.ZCQ9K Araip.13H0V Araip.ZGX4A Araip.5T8QE Araip.D338T Araip.IH5JS Araip.DZA5H Araip.T7036 Araip.IBG9Y Araip.LPU2U Araip.UZ0KD
Araip.7AV2D Araip.FU0LN Araip.H3C8N Araip.1SB73 Araip.98AKT Araip.TY5FK Araip.ZW55J Araip.P5S7A Araip.QMC6Z Araip.X9WDA Araip.SEH8F Araip.AZ4G5 Araip.R2FTY Araip.SZX77 Araip.HRC5J Araip.7BY80 Araip.C5YE6 Araip.I9L12 Araip.6KM1C Araip.EI203 Araip.8K2W2 Araip.5G2AK Araip.81MG0 Araip.QDF71 Araip.XQ8B4
Araip.BNH2T Araip.0AA7U Araip.CG20G Araip.MI25R Araip.EI0SQ Araip.6L7K2 Araip.FKW4L Araip.64TPH Araip.2VW0L Araip.S1RHU Araip.SGZ6C Araip.G2X2P Araip.SPI6Z Araip.N2BYP Araip.THJ4F Araip.TG0VI Araip.J7XBC Araip.A3LYQ Araip.F7JCZ Araip.HL3BN Araip.Y6XIC Araip.V3YMP Araip.TIY1D Araip.GB85H Araip.TQ214
Araip.02QGI Araip.2XD5X Araip.UDY7U Araip.5PR25 Araip.Z9GTK Araip.5199V Araip.DG5MR Araip.L9XD6 Araip.X3PJD Araip.0YL9W Araip.G4US4 Araip.01V2W Araip.V3Q8Q Araip.06L93 Araip.HU97J Araip.C5R26 Araip.W0AKY Araip.S1STX Araip.UP2FG Araip.KSL8J Araip.926AJ Araip.P79SS Araip.W0JLG Araip.L06SV Araip.TLY67
Araip.8Q8GB Araip.X4HGL Araip.R34A5 Araip.QU734 Araip.8R5FS Araip.MWM4J Araip.2XT6U Araip.WY8RA Araip.B5SML Araip.RJS33 Araip.RK5VL Araip.35KXS Araip.PLA9S Araip.19N4V Araip.94QR3 Araip.39JN9 Araip.6IS1R Araip.22V5U Araip.G8PK0 Araip.Y66BX Araip.F16UW Araip.M74P1 Araip.IBB26 Araip.3EZ7B Araip.SR9I2
Araip.33TAA Araip.P551V Araip.60749 Araip.29G3G Araip.W12KU Araip.KFZ2M Araip.I99X3 Araip.YFS36 Araip.MK1B6 Araip.B8FRC Araip.R3I3B Araip.G3AL4 Araip.BL2Y6 Araip.DG69I Araip.YMT1Q Araip.11643 Araip.ZVI5A Araip.RE9N7 Araip.TH5HB Araip.GS20D Araip.98DPV Araip.8P9VQ Araip.AU573 Araip.H5SJ3 Araip.RB02J
Araip.ZQQ7K Araip.F5S6M Araip.DXM9R Araip.3N31H Araip.T2U1L Araip.YE7U5 Araip.763QD Araip.MQ30F Araip.NEM0P Araip.8XF7G Araip.B1BWG Araip.6B3FB Araip.LZA4B Araip.R68S5 Araip.ZGV2A Araip.8G8S4 Araip.6N5JP Araip.BB8VK Araip.ZND2G Araip.ZSW6F Araip.VC558 Araip.YU9KT Araip.ABE82 Araip.Z2EW7 Araip.K5YKI
Araip.1S7HT Araip.1YR9U Araip.XH8W5 Araip.JRM2E Araip.SRX3G Araip.LTH59 Araip.ST7YC Araip.VFL82 Araip.774UX Araip.I9TPF Araip.RWZ20 Araip.BY20P Araip.1ET57 Araip.1C58W Araip.U7YDL Araip.GFA2F Araip.H57DJ Araip.KI0WV Araip.15EZ1 Araip.S1G5A Araip.2SG7T Araip.9313I Araip.U4Z8E Araip.56NQP Araip.Y3EN4
Araip.ASP3W Araip.55EZJ Araip.TWY8S Araip.KY48S Araip.TEP2W Araip.K46D4 Araip.DY239 Araip.3J648 Araip.P64B2 Araip.VU4K1 Araip.J1BEP Araip.67JIL Araip.Z02UH Araip.JY29C Araip.KUK7L Araip.IPD78 Araip.T25HF Araip.5I64R Araip.GGD16 Araip.K87UQ Araip.4Y1WH Araip.Q5FPQ Araip.22ZRY Araip.8E4K8 Araip.HUQ4W
Araip.V7S5F Araip.YF0MC Araip.6M3X4 Araip.JGL74 Araip.119H2 Araip.YJ4K8 Araip.L1W7A Araip.S3891 Araip.UN61H Araip.3M688 Araip.0P3IP Araip.BR3PE Araip.WDN4K Araip.Y1WTD Araip.CR2HP Araip.JD3QC Araip.N3WYG Araip.28UH7 Araip.2Q2AM Araip.LA07L Araip.XI0QG Araip.0X0FS Araip.7ZG9K Araip.T9L48 Araip.0VD9P
Araip.R7R05 Araip.YE8KR Araip.LF87I Araip.JGT7E Araip.T8EYL Araip.5XK5M Araip.K5ASW Araip.81CJ1 Araip.8C9BN Araip.GL94T Araip.J9L15 Araip.60W7X Araip.VLB5D Araip.8L6GV Araip.HEP3C Araip.94W62 Araip.11A9H Araip.E9VBH Araip.MR2TJ Araip.HVS58 Araip.J4K8W Araip.X58YV Araip.64GPS Araip.Y8SUJ Araip.NFH73
Araip.456FU Araip.Y9RQ5 Araip.64059 Araip.LZJ1L Araip.MWF2H Araip.YCZ21 Araip.DQK56 Araip.7N70L Araip.EAW6S Araip.1D00K Araip.9G1FN Araip.US2FW Araip.DU3BQ Araip.6W66D Araip.DV5FU Araip.T3M50 Araip.Q07WN Araip.L7MY1 Araip.I8S68 Araip.P35BF Araip.RSF1H Araip.QVW26 Araip.R9899 Araip.00YKD Araip.ERV29
Araip.TQ5DD Araip.8R9Z6 Araip.H84E0 Araip.2B5R4 Araip.UI5T6 Araip.I1FHG Araip.HV7J0 Araip.JZD7M Araip.PP2EC Araip.T3E1N Araip.36QRN Araip.J5CYY Araip.3VS2F Araip.208K7

Regulon: Araip.X1WI1 targets
